UDP-alpha-D-glucuronate biosynthesis in Alkaliphilus peptidifermentans DSM 18978

Class: Nucleotide-sugar biosynthesis. Proteins placed by automatic annotation (unreviewed entries).

Sub-pathway: UDP-alpha-D-glucuronate from UDP-alpha-D-glucose
Step 1 of 1: UDP-glucose 6-dehydrogenase (EC 1.1.1.22). Genes: SAMN03080606_00120 (A0A1G5AGB5)
  UDP-alpha-D-glucose + 2 NAD(+) + H2O = UDP-alpha-D-glucuronate + 2 NADH + 3 H(+) [RHEA:23596]
